Glyoxylate cycle in Puccinia coronata f. sp. avenae

Class: Carbohydrate metabolism. Proteins placed by automatic annotation (unreviewed entries).

Sub-pathway: (S)-malate from isocitrate
Step 2 of 2: malate synthase (EC 2.3.3.9). Genes: PCANC_22721 (A0A2N5S639), PCANC_16381 (A0A2N5U8B3)
  glyoxylate + acetyl-CoA + H2O = (S)-malate + CoA + H(+) [RHEA:18181]
